AGORA2 Silanimonas lenta DSM 16282: Beta-alanine metabolism
Organism: Silanimonas lenta DSM 16282
4 reactions and 4 genes.

- 4-Aminobutanal + H2O + NAD+ → 4-Aminobutanoate + 2 H+ + NADH in the cytosol. Aminobutyraldehyde Dehydrogenase (EC 1.2.1.-, 1.2.1.19, 1.2.1.3), encoded by (g.207277.CDS.73 or g.207277.CDS.777) or g.207277.CDS.1090. Rhea 19108; KEGG R02549; MetaNetX MNXR95191.
- 4-Aminobutanal + H2O + NADP+ ⇌ 4-Aminobutanoate + 2 H+ + NADPH in the cytosol. 4-Aminobutyraldehyde:nad[c]+ oxidoreductase (EC 1.2.1.3), encoded by g.207277.CDS.777 or g.207277.CDS.73. MetaNetX MNXR14923.
- L-aspartate + H+ → beta-alanine + CO2 in the cytosol. Aspartate 1-Decarboxylase (EC 4.1.1.11, 4.1.1.15), encoded by g.207277.CDS.1048. Rhea 19500; KEGG R00489; MetaNetX MNXR96077.
- beta-Aminopropion aldehyde + H2O + NAD+ → beta-alanine + 2 H+ + NADH in the cytosol. Beta-Aminopropion Aldehyde:NAD+ Oxidoreductase, encoded by g.207277.CDS.777 or g.207277.CDS.73. MetaNetX MNXR95891.

Genes: g.207277.CDS.73, g.207277.CDS.777, g.207277.CDS.1090, g.207277.CDS.1048